Polyketide sugar unit biosynthesis - Vibrio cidicii
KEGG pathway vcid00523
Organism: Vibrio cidicii (Prokaryotes > Bacteria > other Gammaproteobacteria > Vibrio)
Projected from a reference pathway through KEGG orthologs, so not all of it need apply to this organism.
Only part of this genome's gene assignments is listed here.
Class: Metabolism > Metabolism of terpenoids and polyketides

Reactions:
dTDP-glucose => dTDP-4-oxo-6-deoxy-D-glucose. dTDP-glucose <=> dTDP-4-oxo-6-deoxy-D-glucose + H2O (R06513, EC 4.2.1.46). Catalysed by dTDP-glucose 4,6-dehydratase: rffG (ACSEYT_00990).
